Methane metabolism - Paraburkholderia largidicola
KEGG pathway plad00680
Organism: Paraburkholderia largidicola (Prokaryotes > Bacteria > Betaproteobacteria > Paraburkholderia)
Projected from a reference pathway through KEGG orthologs, so not all of it need apply to this organism.
Only part of this genome's gene assignments is listed here.
Class: Metabolism > Energy metabolism

Methane is metabolized principally by methanotrophs and methanogens in the global carbon cycle. Methanotrophs consume methane as the only source of carbon, while methanogens produce methane as a metabolic byproduct. Methylotrophs, which are microorganisms that can obtain energy for growth by oxidizing one-carbon compounds, such as methanol and methane, are situated between methanotrophs and methanogens. Methanogens can obtain energy for growth by converting a limited number of substrates to methane under anaerobic conditions. Three types of methanogenic pathways are known: CO2 to methane, methanol to methane, and acetate to methane. Methanogens use 2-mercaptoethanesulfonate (CoM; coenzyme M) as the terminal methyl carrier in methanogenesis and have four enzymes for CoM biosynthesis. Coenzyme B-Coenzyme M heterodisulfide reductase (Hdr), requiring for the final reaction steps of methanogenic pathway, is divided into two types: cytoplasmic HdrABC in most methanogens and membrane-bound HdrED in Methanosarcina species. In methanotrophs and methyltrophs methane is oxidized to form formaldehyde, which is at the diverging point for further oxidation to CO2 for energy source and assimilation for biosynthesis. There are three pathways that convert formaldehyde to C2 or C3 compounds: serine pathway, ribulose monophosphate pathway, and xylulose monophosphate pathway. The first two pathways are found in prokaryotes and the third is found in yeast. As a special case of methylotrophs, various amines can be used as carbon sources in trimethylamine metabolism.

## Formaldehyde assimilation, xylulose monophosphate pathway (module M00344, partly present)
Step 1: Formaldehyde => Glycerone. Reaction R01440.
Step 2: Glycerone => Glycerone phosphate. Reaction R01011.
Step 3: Glycerone phosphate <=> D-Fructose 1,6-bisphosphate. D-Fructose 1,6-bisphosphate <=> Glycerone phosphate + D-Glyceraldehyde 3-phosphate (R01068, EC 4.1.2.13). Catalysed by fructose-bisphosphate aldolase, class II: cbbA (PPGU16_04960).
Step 4: D-Fructose 1,6-bisphosphate => D-Fructose 6-phosphate. D-Fructose 1,6-bisphosphate + H2O <=> D-Fructose 6-phosphate + Orthophosphate (R00762, EC 3.1.3.11). Catalysed by fructose-1,6-bisphosphatase I: fbp_1 (PPGU16_07490), fbp_3 (PPGU16_69660).

## Further reactions
* Glycine => L-Serine. 5,10-Methylenetetrahydrofolate + Glycine + H2O <=> Tetrahydrofolate + L-Serine (R00945, EC 2.1.2.1). Catalysed by glycine hydroxymethyltransferase: glyA1 (PPGU16_25840), glyA2_1 (PPGU16_34440), glyA2_2 (PPGU16_56280), glyA2_3 (PPGU16_61850).
* 2-Phospho-D-glycerate <=> Phosphoenolpyruvate. 2-Phospho-D-glycerate <=> Phosphoenolpyruvate + H2O (R00658, EC 4.2.1.11). Catalysed by enolase 1/2/3: eno (PPGU16_11660).
* Phosphoenolpyruvate => Oxaloacetate. Orthophosphate + Oxaloacetate <=> H2O + Phosphoenolpyruvate + CO2 (R00345, EC 4.1.1.31). Catalysed by phosphoenolpyruvate carboxylase: ppc (PPGU16_23740).
* Oxaloacetate => (S)-Malate. (S)-Malate + NAD+ <=> Oxaloacetate + NADH + H+ (R00342, EC 1.1.1.37). Catalysed by malate dehydrogenase: mdh (PPGU16_50950).
* CO2 => Formylmethanofuran. Formylmethanofuran + 2 Oxidized ferredoxin + H2O <=> Methanofuran + 2 Reduced ferredoxin + CO2 + 2 H+ (R03015, EC 1.2.7.12). Catalysed by formylmethanofuran dehydrogenase subunit A: fwdA (PPGU16_69770).
* Formylmethanofuran => 5-Formyl-5,6,7,8-tetrahydromethanopterin. Formylmethanofuran + 5,6,7,8-Tetrahydromethanopterin <=> Methanofuran + 5-Formyl-5,6,7,8-tetrahydromethanopterin (R03390, EC 2.3.1.101). Catalysed by formylmethanofuran--tetrahydromethanopterin N-formyltransferase: ffsA (PPGU16_69780).
* 5-Formyl-5,6,7,8-tetrahydromethanopterin <=> 5,10-Methenyltetrahydromethanopterin. 5,10-Methenyltetrahydromethanopterin + H2O <=> 5-Formyl-5,6,7,8-tetrahydromethanopterin + H+ (R03464, EC 3.5.4.27). Catalysed by methenyltetrahydromethanopterin cyclohydrolase: mch (PPGU16_69550).
* Acetate <=> Acetyl phosphate. ATP + Acetate <=> ADP + Acetyl phosphate (R00315, EC 2.7.2.1). Catalysed by acetate kinase: ackA (PPGU16_54070).
* Acetyl phosphate <=> Acetyl-CoA. Acetyl-CoA + Orthophosphate <=> CoA + Acetyl phosphate (R00230, EC 2.3.1.8). Catalysed by phosphate acetyltransferase: PPGU16_54080.
* Acetate <=> Acetyl-CoA. ATP + Acetate + CoA <=> AMP + Diphosphate + Acetyl-CoA (R00235, EC 6.2.1.1). Catalysed by acetyl-CoA synthetase: PPGU16_41100.
* (2R)-3-Sulfolactate => 3-Sulfopyruvate. (2R)-3-Sulfolactate + NAD+ <=> 3-Sulfopyruvate + NADH + H+ (R07136, EC 1.1.1.37). Catalysed by malate dehydrogenase: mdh.
* 3-Phosphonooxypyruvate => O-Phospho-L-serine. O-Phospho-L-serine + 2-Oxoglutarate <=> 3-Phosphonooxypyruvate + L-Glutamate (R04173, EC 2.6.1.52). Catalysed by phosphoserine aminotransferase: serC-1 (PPGU16_08100).
* Methanol => Formaldehyde. Methanol + 2 Ferricytochrome cL <=> Formaldehyde + 2 Ferrocytochrome cL + 2 H+ (R01146, EC 1.1.2.10). Catalysed by lanthanide-dependent methanol dehydrogenase: mxaF' (PPGU16_69500).
* L-Serine => 5,10-Methylenetetrahydromethanopterin. L-Serine + 5,6,7,8-Tetrahydromethanopterin <=> 5,10-Methylenetetrahydromethanopterin + Glycine + H2O (R09099, EC 2.1.2.1). Catalysed by glycine hydroxymethyltransferase: glyA1, glyA2_1, glyA2_2, glyA2_3.
* 5,10-Methylenetetrahydromethanopterin => 5,10-Methenyltetrahydromethanopterin. 5,10-Methylenetetrahydromethanopterin + NADP+ <=> 5,10-Methenyltetrahydromethanopterin + NADPH (R08059, EC 1.5.1.-). Catalysed by methylene-tetrahydromethanopterin dehydrogenase: PPGU16_69530.
* 2-Phospho-D-glycerate <=> 3-Phospho-D-glycerate (R01518, EC 5.4.2.11). Catalysed by 2,3-bisphosphoglycerate-dependent phosphoglycerate mutase: gpmA (PPGU16_02990).
* Formate => CO2. Formate + NAD+ <=> H+ + CO2 + NADH (R00519, EC 1.17.1.9). Catalysed by formate dehydrogenase major subunit: fdsA (PPGU16_07970), fdoG_1 (PPGU16_51870), fdoG_2 (PPGU16_63030); formate dehydrogenase iron-sulfur subunit: PPGU16_07980, fdoH_1 (PPGU16_51880), fdoH_2 (PPGU16_63040); formate dehydrogenase subunit gamma: fdsG (PPGU16_07990), fdoI_1 (PPGU16_51890), fdoI_2 (PPGU16_63050).
* Formylmethanofuran => Formate. Formylmethanofuran + H2O <=> Formate + Methanofuran (R08060, EC 1.2.7.12). Catalysed by formylmethanofuran dehydrogenase subunit A: fwdA.
* Pyruvate => Phosphoenolpyruvate. ATP + Pyruvate + H2O <=> AMP + Phosphoenolpyruvate + Orthophosphate (R00199, EC 2.7.9.2). Catalysed by pyruvate, water dikinase: ppsA (PPGU16_12900).
* Formaldehyde => Formate. Formaldehyde + NAD+ + H2O <=> Formate + NADH + H+ (R00604, EC 1.2.1.46). Catalysed by glutathione-independent formaldehyde dehydrogenase: fdhA (PPGU16_34400).
* S-Formylglutathione => Formate. S-Formylglutathione + H2O <=> Formate + Glutathione (R00527, EC 3.1.2.12). Catalysed by S-formylglutathione hydrolase: fghA (PPGU16_05200).

## Other genes on the map
* PPGU16_43420: hypothetical protein [K16257]
